# Fatty acid degradation - Erythrobacter neustonensis
KEGG pathway pns00071
Organism: Erythrobacter neustonensis (Prokaryotes > Bacteria > Alphaproteobacteria > Erythrobacter)
Projected from a reference pathway through KEGG orthologs, so not all of it need apply to this organism.
Class: Metabolism > Lipid metabolism

beta-Oxidation (module M00087, partly present)
1. Palmitoyl-CoA => trans-Hexadec-2-enoyl-CoA. Palmitoyl-CoA + FAD <=> trans-Hexadec-2-enoyl-CoA + FADH2 (R01279, EC 1.3.8.7, 1.3.8.8). Catalysed by acyl-CoA dehydrogenase: A9D12_01220, A9D12_02315, A9D12_05920, A9D12_07780, A9D12_12450; long-chain-acyl-CoA dehydrogenase: A9D12_06700.
2. trans-Hexadec-2-enoyl-CoA <=> (S)-3-Hydroxyhexadecanoyl-CoA. (S)-3-Hydroxyhexadecanoyl-CoA <=> trans-Hexadec-2-enoyl-CoA + H2O (R04738, EC 4.2.1.17). Catalysed by enoyl-CoA hydratase: A9D12_02895.
3. (S)-3-Hydroxyhexadecanoyl-CoA <=> 3-Oxopalmitoyl-CoA. Reaction R04737. No gene is listed for this step.
4. 3-Oxopalmitoyl-CoA <=> Tetradecanoyl-CoA + Acetyl-CoA. Tetradecanoyl-CoA + Acetyl-CoA <=> CoA + 3-Oxopalmitoyl-CoA (R03991, EC 2.3.1.16). Catalysed by acetyl-CoA acyltransferase: A9D12_05340, A9D12_08575.
5. Tetradecanoyl-CoA => trans-Tetradec-2-enoyl-CoA. Tetradecanoyl-CoA + FAD <=> trans-Tetradec-2-enoyl-CoA + FADH2 (R03990, EC 1.3.8.7, 1.3.8.8). Catalysed by acyl-CoA dehydrogenase: A9D12_01220, A9D12_02315, A9D12_05920, A9D12_07780, A9D12_12450; long-chain-acyl-CoA dehydrogenase: A9D12_06700.
6. trans-Tetradec-2-enoyl-CoA <=> (S)-3-Hydroxytetradecanoyl-CoA. (S)-3-Hydroxytetradecanoyl-CoA <=> trans-Tetradec-2-enoyl-CoA + H2O (R04740, EC 4.2.1.17). Catalysed by enoyl-CoA hydratase: A9D12_02895.
7. (S)-3-Hydroxytetradecanoyl-CoA <=> 3-Oxotetradecanoyl-CoA. Reaction R04739. No gene is listed for this step.
8. 3-Oxotetradecanoyl-CoA <=> Lauroyl-CoA + Acetyl-CoA. Lauroyl-CoA + Acetyl-CoA <=> CoA + 3-Oxotetradecanoyl-CoA (R03858, EC 2.3.1.16). Catalysed by acetyl-CoA acyltransferase: A9D12_05340, A9D12_08575.
9. Lauroyl-CoA => 2-trans-Dodecenoyl-CoA. Lauroyl-CoA + FAD <=> 2-trans-Dodecenoyl-CoA + FADH2 (R03857, EC 1.3.8.7, 1.3.8.8). Catalysed by acyl-CoA dehydrogenase: A9D12_01220, A9D12_02315, A9D12_05920, A9D12_07780, A9D12_12450; long-chain-acyl-CoA dehydrogenase: A9D12_06700.
10. 2-trans-Dodecenoyl-CoA <=> (S)-3-Hydroxydodecanoyl-CoA. (S)-3-Hydroxydodecanoyl-CoA <=> 2-trans-Dodecenoyl-CoA + H2O (R04170, EC 4.2.1.17). Catalysed by enoyl-CoA hydratase: A9D12_02895.
11. (S)-3-Hydroxydodecanoyl-CoA <=> 3-Oxododecanoyl-CoA. Reaction R04741. No gene is listed for this step.
12. 3-Oxododecanoyl-CoA <=> Decanoyl-CoA + Acetyl-CoA. Decanoyl-CoA + Acetyl-CoA <=> CoA + 3-Oxododecanoyl-CoA (R04742, EC 2.3.1.16). Catalysed by acetyl-CoA acyltransferase: A9D12_05340, A9D12_08575.
13. Decanoyl-CoA => trans-Dec-2-enoyl-CoA. Decanoyl-CoA + FAD <=> trans-Dec-2-enoyl-CoA + FADH2 (R04754, EC 1.3.8.7, 1.3.8.8). Catalysed by acyl-CoA dehydrogenase: A9D12_01220, A9D12_02315, A9D12_05920, A9D12_07780, A9D12_12450; long-chain-acyl-CoA dehydrogenase: A9D12_06700.
14. trans-Dec-2-enoyl-CoA <=> (S)-Hydroxydecanoyl-CoA. (S)-Hydroxydecanoyl-CoA <=> trans-Dec-2-enoyl-CoA + H2O (R04744, EC 4.2.1.17). Catalysed by enoyl-CoA hydratase: A9D12_02895.
15. (S)-Hydroxydecanoyl-CoA <=> 3-Oxodecanoyl-CoA. Reaction R04743. No gene is listed for this step.
16. 3-Oxodecanoyl-CoA <=> Octanoyl-CoA + Acetyl-CoA. Octanoyl-CoA + Acetyl-CoA <=> CoA + 3-Oxodecanoyl-CoA (R03778, EC 2.3.1.16). Catalysed by acetyl-CoA acyltransferase: A9D12_05340, A9D12_08575.
17. Octanoyl-CoA => trans-Oct-2-enoyl-CoA. Octanoyl-CoA + FAD <=> trans-Oct-2-enoyl-CoA + FADH2 (R03777, EC 1.3.8.7, 1.3.8.8). Catalysed by acyl-CoA dehydrogenase: A9D12_01220, A9D12_02315, A9D12_05920, A9D12_07780, A9D12_12450; long-chain-acyl-CoA dehydrogenase: A9D12_06700.
18. trans-Oct-2-enoyl-CoA <=> (S)-3-Hydroxyoctanoyl-CoA. (S)-3-Hydroxyoctanoyl-CoA <=> trans-Oct-2-enoyl-CoA + H2O (R04746, EC 4.2.1.17). Catalysed by enoyl-CoA hydratase: A9D12_02895.
19. (S)-3-Hydroxyoctanoyl-CoA <=> 3-Oxooctanoyl-CoA. Reaction R04745. No gene is listed for this step.
20. 3-Oxooctanoyl-CoA <=> Hexanoyl-CoA + Acetyl-CoA. Hexanoyl-CoA + Acetyl-CoA <=> CoA + 3-Oxooctanoyl-CoA (R04747, EC 2.3.1.16). Catalysed by acetyl-CoA acyltransferase: A9D12_05340, A9D12_08575.
21. Hexanoyl-CoA => trans-Hex-2-enoyl-CoA. Hexanoyl-CoA + FAD <=> trans-Hex-2-enoyl-CoA + FADH2 (R04751, EC 1.3.8.7, 1.3.8.8). Catalysed by acyl-CoA dehydrogenase: A9D12_01220, A9D12_02315, A9D12_05920, A9D12_07780, A9D12_12450; long-chain-acyl-CoA dehydrogenase: A9D12_06700.
22. trans-Hex-2-enoyl-CoA <=> (S)-Hydroxyhexanoyl-CoA. (S)-Hydroxyhexanoyl-CoA <=> trans-Hex-2-enoyl-CoA + H2O (R04749, EC 4.2.1.17). Catalysed by enoyl-CoA hydratase: A9D12_02895.
23. (S)-Hydroxyhexanoyl-CoA <=> 3-Oxohexanoyl-CoA. Reaction R04748. No gene is listed for this step.
24. 3-Oxohexanoyl-CoA <=> Butanoyl-CoA + Acetyl-CoA. Acetyl-CoA + Butanoyl-CoA <=> CoA + 3-Oxohexanoyl-CoA (R01177, EC 2.3.1.16, 2.3.1.9). Catalysed by acetyl-CoA C-acetyltransferase: A9D12_05435, A9D12_06710, A9D12_06715, A9D12_12690, A9D12_05340, A9D12_08575.
25. Butanoyl-CoA => Crotonoyl-CoA. Butanoyl-CoA + FAD <=> FADH2 + Crotonoyl-CoA (R01175, EC 1.3.8.7). Catalysed by acyl-CoA dehydrogenase: A9D12_01220, A9D12_02315, A9D12_05920, A9D12_07780, A9D12_12450.
26. Crotonoyl-CoA <=> (S)-3-Hydroxybutanoyl-CoA. (S)-3-Hydroxybutanoyl-CoA <=> Crotonoyl-CoA + H2O (R03026, EC 4.2.1.17). Catalysed by enoyl-CoA hydratase: A9D12_02895.
27. (S)-3-Hydroxybutanoyl-CoA <=> Acetoacetyl-CoA. Reaction R01975. No gene is listed for this step.
28. Acetoacetyl-CoA <=> Acetyl-CoA. 2 Acetyl-CoA <=> CoA + Acetoacetyl-CoA (R00238, EC 2.3.1.16, 2.3.1.9). Catalysed by acetyl-CoA C-acetyltransferase: A9D12_05435, A9D12_06710, A9D12_06715, A9D12_12690, A9D12_05340, A9D12_08575.

Further reactions
Hexadecanoic acid <=> Palmitoyl-CoA. ATP + Hexadecanoic acid + CoA <=> AMP + Palmitoyl-CoA + Diphosphate (R01280, EC 6.2.1.3). Catalysed by long-chain-fatty-acid---CoA ligase: A9D12_04315, A9D12_05040.
Primary alcohol <=> Aldehyde. Primary alcohol + NAD+ <=> Aldehyde + NADH + H+ (R00623, EC 1.1.1.1). Catalysed by S-(hydroxymethyl)glutathione dehydrogenase / alcohol dehydrogenase: A9D12_06160, A9D12_07775.
Oxidized rubredoxin => Reduced rubredoxin. 2 Reduced rubredoxin + NAD+ + H+ <=> 2 Oxidized rubredoxin + NADH (R02000, EC 1.18.1.3). Catalysed by 3-phenylpropionate/trans-cinnamate dioxygenase ferredoxin reductase component: A9D12_04810.

Modules complete in this genome
beta-Oxidation, acyl-CoA synthesis (M00086)
